Pathway: Nicotinate and nicotinamide metabolism - Candidatus Fluviicola riflensis
KEGG pathway flu00760
Organism: Candidatus Fluviicola riflensis (Prokaryotes > Bacteria > Bacteroidota > Fluviicola)
Derived from the reference map by orthology, which does not show that the pathway is active here.
Class: Metabolism > Metabolism of cofactors and vitamins

NAD biosynthesis, aspartate => quinolinate => NAD (module M00115, partly present)
(1) L-Aspartate => Iminoaspartate. Reaction R00481 or R07410 or R07407. No gene is listed for this step.
(2) Iminoaspartate => Quinolinate. Reaction R04292. No gene is listed for this step.
(3) Quinolinate => Nicotinate D-ribonucleotide. Nicotinate D-ribonucleotide + Diphosphate + CO2 <=> Quinolinate + 5-Phospho-alpha-D-ribose 1-diphosphate (R03348, EC 2.4.2.19). Catalysed by nicotinate-nucleotide pyrophosphorylase (carboxylating): nadC (CHH17_13890).
(4) Nicotinate D-ribonucleotide <=> Deamino-NAD+. ATP + Nicotinate D-ribonucleotide <=> Diphosphate + Deamino-NAD+ (R03005, EC 2.7.7.18). Catalysed by nicotinate-nucleotide adenylyltransferase: CHH17_18970.
(5) Deamino-NAD+ => NAD+. ATP + Deamino-NAD+ + Ammonia <=> AMP + Diphosphate + NAD+ (R00189, EC 6.3.1.5). Catalysed by NAD+ synthase: nadE (CHH17_02625).

Further reactions
- Nicotinate D-ribonucleotide => Nicotinate D-ribonucleoside. Nicotinate D-ribonucleotide + H2O <=> Nicotinate D-ribonucleoside + Orthophosphate (R03346, EC 3.1.3.5). Catalysed by 5'-nucleotidase: CHH17_05025; 5'/3'-nucleotidase: CHH17_16700.
- Nicotinate D-ribonucleoside <=> Nicotinate. Nicotinate D-ribonucleoside + Orthophosphate <=> Nicotinate + alpha-D-Ribose 1-phosphate + H+ (R02295, EC 2.4.2.1). Catalysed by purine-nucleoside phosphorylase: CHH17_05930.
- Nicotinamide D-ribonucleotide <=> NAD+. ATP + Nicotinamide D-ribonucleotide <=> Diphosphate + NAD+ (R00137, EC 2.7.7.18). Catalysed by nicotinate-nucleotide adenylyltransferase: CHH17_18970.
- NAD+ => NADP+. ATP + NAD+ <=> ADP + NADP+ (R00104, EC 2.7.1.23). Catalysed by NAD+ kinase: CHH17_11275.
- NAD+ => Nicotinamide. NAD+ + Histone N6-acetyl-L-lysine + H2O <=> Nicotinamide + Histone-L-lysine + O-Acetyl-ADP-ribose + H+ (R10633, EC 2.3.1.286). Catalysed by NAD-dependent protein deacetylase/lipoamidase: CHH17_00380.
- NAD+ => Nicotinamide. NAD+ + Protein N6-acetyl-L-lysine + H2O <=> Nicotinamide + Protein lysine + O-Acetyl-ADP-ribose + H+ (R10634, EC 2.3.1.286). Catalysed by NAD-dependent protein deacetylase/lipoamidase: CHH17_00380.
- Nicotinamide D-ribonucleotide => Nicotinate D-ribonucleotide. Nicotinamide D-ribonucleotide + H2O <=> Nicotinate D-ribonucleotide + Ammonia (R02322, EC 3.5.1.42). Catalysed by nicotinamide-nucleotide amidase: CHH17_08375.
- Nicotinamide D-ribonucleotide => Nicotinamide-beta-riboside. Nicotinamide D-ribonucleotide + H2O <=> Nicotinamide-beta-riboside + Orthophosphate (R02323, EC 3.1.3.5). Catalysed by 5'-nucleotidase: CHH17_05025; 5'/3'-nucleotidase: CHH17_16700.
- Nicotinamide-beta-riboside <=> Nicotinamide. Nicotinamide-beta-riboside + Orthophosphate <=> Nicotinamide + alpha-D-Ribose 1-phosphate (R02294, EC 2.4.2.1). Catalysed by purine-nucleoside phosphorylase: CHH17_05930.
